Organism: Renibacterium salmoninarum ATCC 33209, genome GCF_000018885.1 (Actinomycetota); 8 of 12 orthologous groups of one pathway present.

- MenF, Isochorismate synthase (COG1169; EC 5.4.4.2): RSAL33209_RS11680 (WP_012246019.1, 445 aa)
- MenD, 2-succinyl-5-enolpyruvyl-6-hydroxy-3-cyclohexene-1-carboxylate synthase (COG1165; EC 2.2.1.9): RSAL33209_RS11700 (WP_041685700.1, 543 aa)
- MenH, 2-succinyl-6-hydroxy-2,4-cyclohexadiene-1-carboxylate synthase (COG0596; EC 4.2.99.20): RSAL33209_RS00090 (WP_012243485.1, 263 aa), RSAL33209_RS00405 (WP_012243560.1, 319 aa), RSAL33209_RS00995 (WP_049758750.1, 307 aa), RSAL33209_RS01415 (WP_012243804.1, 243 aa), RSAL33209_RS01805 (WP_012243889.1, 386 aa), RSAL33209_RS02970 (WP_041684355.1, 276 aa), RSAL33209_RS03000 (WP_012244150.1, 365 aa), RSAL33209_RS04620 (WP_012244503.1, 239 aa), RSAL33209_RS06025 (WP_012244811.1, 296 aa), RSAL33209_RS06555 (WP_012244924.1, 262 aa), RSAL33209_RS06705 (WP_199533207.1, 193 aa), RSAL33209_RS08610 (WP_233494159.1, 295 aa), RSAL33209_RS09805 (WP_012245617.1, 279 aa), RSAL33209_RS10390 (WP_158539311.1, 394 aa), RSAL33209_RS11255 (WP_012245928.1, 281 aa), RSAL33209_RS11265 (WP_012245930.1, 276 aa)
- MenE/FadK, O-succinylbenzoic acid-CoA ligase (COG0318; EC 6.2.1.26): RSAL33209_RS00580 (WP_012243602.1, 851 aa), RSAL33209_RS00585 (WP_080503725.1, 573 aa), RSAL33209_RS03235 (WP_012244201.1, 320 aa), RSAL33209_RS09325 (WP_012245512.1, 470 aa), RSAL33209_RS11955 (WP_041685721.1, 369 aa), RSAL33209_RS14215 (WP_233494218.1, 274 aa), RSAL33209_RS16295 (WP_012245537.1, 135 aa), RSAL33209_RS16640 (WP_049759017.1, 192 aa)
- MenB, 1,4-dihydroxy-2-naphthoyl-CoA synthase (COG0447; EC 4.1.3.36): RSAL33209_RS11950 (WP_041684758.1, 303 aa)
- FadM, 1,4-dihydroxy-2-naphthoyl-CoA hydrolase (COG0824; EC 3.1.2.28): RSAL33209_RS12545 (WP_012246226.1, 154 aa), RSAL33209_RS14490 (WP_041684855.1, 165 aa)
- MenA, 1,4-dihydroxy-2-naphthoate polyprenyltransferase (COG1575; EC 2.5.1.74): RSAL33209_RS11960 (WP_012246082.1, 299 aa)
- Add, 6-amino-6-deoxyfutalosine deaminase (COG1816; EC 3.5.4.40): RSAL33209_RS01360 (WP_012243791.1, 377 aa)
Not found in this genome: MenC (COG1441), MqnA (COG1427), MtnN (COG0775), MqnD (COG2107)

Pathway or system: Menaquinone biosynthesis.
